EMBL GEMs Paenibacillus stellifer DSM 14472, a genome-scale metabolic model of Paenibacillus stellifer DSM 14472: subsystems with one or two reactions
The model file names no subsystems; reactions are grouped by the subsystem or pathway that their identifiers have in BiGG, VMH, KEGG or MetaCyc, so a group may be only a fragment of its pathway.

1. R Propane 1 2 diol dehydratase
   (R)-Propane-1,2-diol → H2O + Propanal  (cytosol)
2. Methylmalonate-semialdehyde dehydrogenase (propanol), EC 1.2.1.87
   CoA + NAD+ + Propanal ⇌ H+ + NADH + Propanoyl-CoA  (cytosol)
   Genes: WP_038699510.1
Subsystem: 1 2 Propanediol Catabolism

1. Dehydrogluconokinase, EC 2.7.1.13
   ATP + 2 H+ + 2-Dehydro-D-gluconate → ADP + 6-Phospho-2-dehydro-D-gluconate  (cytosol)
   Genes: WP_038693136.1
2. Phosphogluconate 2 dehydrogenase, EC 1.1.1.43
   NADPH + 6-Phospho-2-dehydro-D-gluconate ⇌ 6-Phospho-D-gluconate + 2 H+ + NADP+  (cytosol)
Subsystem: Glycolysis

1. 3-oxoadipyl-CoA thiolase, EC 2.3.1.174
   CoA + 3-Oxoadipyl-CoA → Acetyl-CoA + Succinyl-CoA  (cytosol)
   Genes: WP_038695971.1
Subsystem: Benzoate degradation

1. N-acetylglucosamine kinase, EC 2.7.1.59
   N-Acetyl-D-glucosamine + ATP → N-Acetyl-D-glucosamine 6-phosphate + ADP + H+  (cytosol)
   Genes: WP_038694589.1
2. L-alanyl-gamma-L-glutamate peptidase, EC 3.4.13.18
   L-alanine-L-glutamate + H2O → L-Alanine + L-Glutamate  (cytosol)
   Genes: WP_038697215.1
Subsystem: Murein Recycling

1. Phosphoacetylglucosamine mutase, EC 5.4.2.3
   N-Acetyl-D-glucosamine 6-phosphate ⇌ N-Acetyl-D-glucosamine 1-phosphate  (cytosol)
Subsystem: Aminosugars metabolism

1. Acetolactate decarboxylase, EC 4.1.1.5
   (S)-2-Acetolactate + H+ → CO2 + R Acetoin  (cytosol)
   Genes: WP_038695985.1 or WP_084065050.1
Subsystem: Carbohydrate Metabolism

1. [acyl-carrier-protein] phosphodiesterase, EC 3.1.4.14
   Acyl carrier protein + H2O → Apoprotein + H+ + Pantetheine 4'-phosphate  (cytosol)
   Genes: WP_038696054.1 or WP_038697243.1
Subsystem: Vitamins & Cofactor Biosynthesis

1. Adenylate kinase (Inorganic triphosphate), EC 2.7.4.3
   AMP + Inorganic triphosphate ⇌ ADP + Diphosphate  (cytosol)
   Genes: WP_038698980.1
2. CTP synthase  NH3, EC 6.3.4.2
   ATP + Ammonium + UTP → ADP + CTP + 2 H+ + Phosphate  (cytosol)
   Genes: WP_038692957.1
Subsystem: Nucleotide Metabolism

1. Adenylate kinase (d form)
   DAMP + DATP ⇌ 2 DADP  (cytosol)
   Genes: WP_038698980.1
2. Sulfate adenylyltransferase, EC 2.7.7.4
   ATP + H+ + Sulfate → Adenosine 5'-phosphosulfate + Diphosphate  (cytosol)
   Genes: WP_038698967.1
Subsystem: Nucleotides

1. 4 amino 5 hydroxymethyl 2 methylpyrimidine synthetase
   5-amino-1-(5-phospho-D-ribosyl)imidazole + H2O → 4-Amino-5-hydroxymethyl-2-methylpyrimidine + Glycolaldehyde + 0.5 O2 + Phosphate  (cytosol)
   Genes: WP_038700982.1
Subsystem: Coenzymes and prosthetic groups

1. Phosphoribosylaminoimidazole carboxylase  ATP dependent
   5-amino-1-(5-phospho-D-ribosyl)imidazole + ATP + CO2 + H2O → 5-amino-1-(5-phospho-D-ribosyl)imidazole-4-carboxylate + ADP + 2 H+ + Phosphate  (cytosol)
   Genes: WP_038693564.1 and WP_084065370.1
Subsystem: Purine metabolism (De novo)

1. Alcohol dehydrogenase  glycerol  NADP, EC 1.1.1.72
   D-Glyceraldehyde + H+ + NADPH → Glycerol + NADP+  (cytosol)
   Genes: WP_038698933.1 or WP_038699569.1
2. Dihydroxyacetone kinase, EC 2.7.1.29
   ATP + Dihydroxyacetone → ADP + Dihydroxyacetone phosphate + H+  (cytosol)
   Genes: WP_038699621.1
Subsystem: Glycerolipid metabolism

1. Aldehyde dehydrogenase  formaldehyde  NAD, EC 1.2.1.46
   Formaldehyde + H2O + NAD+ → Formate + 2 H+ + NADH  (cytosol)
   Genes: WP_038694525.1
Subsystem: Redox Metabolism

1. Adenosine 5'-phosphosulfate reductase;, EC 1.8.4.10
   Adenosine 5'-phosphosulfate + Reduced thioredoxin → AMP + 2 H+ + Sulfite + Oxidized thioredoxin  (cytosol)
   Genes: WP_038698969.1
Subsystem: Sulfur metabolism

1. L-arginine transport via ABC system, EC 3.6.3.21
   ATP [cytosol] + H2O [cytosol] + L-Arginine [extracellular space] → ADP [cytosol] + L-Arginine [cytosol] + H+ [cytosol] + Phosphate [cytosol]
   Genes: WP_038695050.1 and WP_038696419.1 and WP_038696421.1
2. L-threonine transport via ABC system
   ATP [cytosol] + H2O [cytosol] + L-Threonine [extracellular space] → ADP [cytosol] + H+ [cytosol] + Phosphate [cytosol] + L-Threonine [cytosol]
   Genes: WP_038694314.1 and WP_038694316.1 and WP_038694317.1 and WP_038694319.1 and WP_052098234.1
Subsystem: ATP-driven transport

1. R R  butanediol dehydrogenase, EC 1.1.1.4
   NAD+ + R R 2 3 Butanediol ⇌ H+ + NADH + R Acetoin  (cytosol)
   Genes: WP_038698211.1
2. HCO3 equilibration reaction, EC 4.2.1.1
   CO2 + H2O ⇌ H+ + Bicarbonate  (cytosol)
   Genes: none (spontaneous)
Subsystem: Butanoate metabolism

1. Cellobiose phosphorylase, EC 2.4.1.20
   Phosphate + Cellobiose ⇌ D-Glucose 1-phosphate + D-Glucose  (cytosol)
   Genes: WP_038695383.1
2. Endoglucanase (beta-1,4 glc) (extracellular)
   124 H2O + Celluose (n=500 repeating units, beta-1,4 glc) → 125 Cellulose (n=4 repeating units)  (extracellular space)
   Genes: WP_038693752.1
Subsystem: Cellulose Metabolism

1. CHOLINE-SULFATASE-RXN, EC 3.1.6.6
   H2O + Choline sulfate → Choline + H+ + Sulfate  (cytosol)
   Genes: WP_038698194.1
Subsystem: Alternate Carbon and Nitrogen source, Amines and Polyamines Metabolism

1. Deoxyadenosine kinase, EC 2.7.1.76
   ATP + Deoxyadenosine → ADP + DAMP + H+  (cytosol)
   Genes: WP_038695034.1
2. Nucleoside diphosphate kinase  ATPIDP, EC 2.7.4.6
   ATP + IDP → ADP + ITP  (cytosol)
   Genes: WP_038697039.1
Subsystem: Purine metabolism

1. D amino acid oxidase, EC 1.4.3.3
   D-Alanine + H2O + O2 → Hydrogen peroxide + Ammonium + Pyruvate  (cytosol)
   Genes: WP_038694660.1
Subsystem: Other Amino Acid Metabolism

1. 2-dehydro-3-deoxy-D-gluconate transport via proton symport, reversible
   2-Dehydro-3-deoxy-D-gluconate [extracellular space] + H+ [extracellular space] ⇌ 2-Dehydro-3-deoxy-D-gluconate [cytosol] + H+ [cytosol]
Subsystem: Secondary transporters

1. Dihydroneopterin aldolase
   Dihydroneopterin → Glycolaldehyde + 2 Amino 4 hydroxy 6 hydroxymethyl 7 8 dihydropteridine  (cytosol)
   Genes: WP_038692871.1 or WP_038692872.1
2. Dihydropteroate synthase
   4-Aminobenzoate + 2 Amino 4 hydroxy 6 hydroxymethyl 7 8 dihydropteridine → Dihydropteroate + H2O  (cytosol)
   Genes: WP_038692870.1
Subsystem: Folate biosynthesis

1. DHORD3, EC 1.3.3.1
   (S)-Dihydroorotate + Menaquinone 6 ⇌ Orotate + Menaquinol 6  (cytosol)
   Genes: WP_038695177.1
Subsystem: UTP/CTP de novo Synthesis

1. GTP cyclohydrolase II
   GTP + 3 H2O → Formate + 2 H+ + Diphosphate + 2 5 Diamino 6 hydroxy 4 5 phosphoribosylamino pyrimidine  (cytosol)
   Genes: WP_038697138.1
2. Diaminohydroxyphosphoribosylaminopyrimidine deaminase
   H+ + H2O + 2 5 Diamino 6 hydroxy 4 5 phosphoribosylamino pyrimidine → 5-Amino-6-(5'-phosphoribosylamino)uracil + Ammonium  (cytosol)
   Genes: WP_038697142.1
Subsystem: Riboflavin metabolism

1. Fatty acid  CoA ligase  tetradecanoate
   ATP + CoA + Tetradecanoate (n-C14:0) → AMP + Diphosphate + Tetradecanoyl-CoA (n-C14:0CoA)  (cytosol)
   Genes: WP_084064982.1
Subsystem: Fatty Acid Degradation

1. D Fructose 1 phosphate D glyceraldehyde 3 phosphate lyase, EC 4.1.2.13
   D-Fructose 1-phosphate ⇌ Dihydroxyacetone phosphate + D-Glyceraldehyde  (cytosol)
   Genes: WP_038692960.1
Subsystem: Fructose and mannose metabolism

1. Formate dehydrogenase, EC 1.2.1.2
   Formate + NAD+ → CO2 + NADH  (cytosol)
   Genes: WP_038695825.1 and WP_038699427.1
Subsystem: Methane metabolism

1. Formate Dehydrogenase(Ferredoxin dependent)
   CO2 + H+ + Ferredoxin (reduced form 4:2) → Formate + Ferredoxin (oxidized form 4:2)  (cytosol)
   Genes: WP_038695818.1
Subsystem: Wood Ljungadhl Pathway

1. FmnRD dependent monooxygenase  methanesulfonate
   Methanesulfonate + O2 + Flavin mononucleotide reduced → Formaldehyde + FMN + H+ + H2O + Sulfite  (cytosol)
2. Sulfite reductase  NADPH2, EC 1.8.1.2
   4 H+ + 3 NADPH + Sulfite → 3 H2O + Hydrogen sulfide + 3 NADP+  (cytosol)
   Genes: WP_038695917.1 or WP_038695919.1
Subsystem: Phosphate and sulfur

1. Ferredoxin---NADP+ reductase, EC 1.18.1.2
   H+ + NADP+ + 2 Reduced ferredoxin ⇌ NADPH + 2 Oxidized ferredoxin  (cytosol)
Subsystem: Photosynthesis

1. Glycine-cleavage complex, EC 1.4.4.2
   Glycine + H+ + Lipoylprotein → CO2 + S Aminomethyldihydrolipoylprotein  (cytosol)
   Genes: WP_038699170.1 and WP_038699172.1
Subsystem: Glycine, serine and threonine metabolism

1. Glycine cleavage complex, EC 2.1.2.10
   5,6,7,8-Tetrahydrofolate + S Aminomethyldihydrolipoylprotein → 5,10-Methylenetetrahydrofolate + Ammonium + Dihydrolipolprotein  (cytosol)
   Genes: WP_038699168.1
Subsystem: One carbon pool by folate

1. Gamma-hydroxybutyrate dehydrogenase (NADPH), EC 1.1.1.-, 1.1.1.
   H+ + NADPH + Succinic semialdehyde ⇌ Gamma-hydroxybutyrate + NADP+  (cytosol)
   Genes: WP_038694368.1
2. Inositol 2-dehydrogenase, EC 1.1.1.18
   Myo-Inositol + NAD+ → H+ + NADH + 2-Inosose  (cytosol)
   Genes: WP_038696374.1 or WP_038701628.1 or WP_052098669.1
Subsystem: Central Metabolism

1. Glutamine synthetase, EC 6.3.1.2
   ATP + L-Glutamate + Ammonium → ADP + L-Glutamine + H+ + Phosphate  (cytosol)
   Genes: WP_038694692.1 or WP_038696496.1
2. Glutamate synthase (NADPH), EC 1.4.1.13
   2-Oxoglutarate + L-Glutamine + H+ + NADPH → 2 L-Glutamate + NADP+  (cytosol)
   Genes: WP_038694082.1 and WP_038696446.1
Subsystem: Glutamate metabolism

1. Glycerate kinase, EC 2.7.1.31
   ATP + (R)-Glycerate → 3-Phospho-D-glycerate + ADP + H+  (cytosol)
   Genes: WP_038697423.1
2. Glycolate dehydrogenase (NAD), EC 1.1.1.79
   Glyoxylate + H+ + NADH → Glycolate + NAD+  (cytosol)
   Genes: WP_038694368.1
Subsystem: Glyoxylate Metabolism

1. Glutathione peridoxase, EC 1.11.1.9
   2 Reduced glutathione + Hydrogen peroxide → Oxidized glutathione + 2 H2O  (cytosol)
   Genes: WP_038694330.1
Subsystem: Glutathione metabolism

1. Hydroxylamine reductase, EC 1.7.99.1
   2 H+ + NADH + Hydroxylamine → H2O + NAD+ + Ammonium  (cytosol)
   Genes: WP_038699577.1
2. NTRARz
   Nitrate + Reduced thioredoxin → H2O + Nitrite + Oxidized thioredoxin  (cytosol)
   Genes: WP_038694432.1
Subsystem: Nitrite metabolism

1. 2-hydroxyhepta-2,4-diene-1,7-dioate isomerase
   2-Hydroxyhepta-2-4-dienedioate ⇌ 2-Oxohept-3-ene-1,7-dioate  (cytosol)
   Genes: WP_038701515.1
Subsystem: Tyrosine metabolism

1. B-ketoacyl synthetase (palmitate, n-C16:0), EC 2.3.1.85
   Acetyl-CoA + 20 H+ + 7 Malonyl-CoA + 14 NADPH → 7 CO2 + 8 CoA + 6 H2O + Hexadecanoate (n-C16:0) + 14 NADP+  (cytosol)
   Genes: WP_038700805.1 and WP_084065035.1
Subsystem: Fatty acid elongation

1. Potassium transport out via proton antiport
   Potassium [cytosol] + H+ [extracellular space] → H+ [cytosol] + Potassium [extracellular space]
   Genes: WP_038695242.1 or WP_038695244.1 or WP_038695246.1 or WP_038695250.1 or WP_038695252.1
Subsystem: Channel-type facilitator

1. Laminaribiase
   H2O + Laminaribiose → 2 D-Glucose  (cytosol)
   Genes: WP_038693042.1 or WP_038693743.1
Subsystem: Laminarine Metabolism

1. Methylmalonate-semialdehyde dehydrogenase (malonic semialdehyde), EC 1.2.1.27
   CoA + Malonate semialdehyde + NAD+ → Acetyl-CoA + CO2 + NADH  (cytosol)
   Genes: WP_038699510.1
Subsystem: Inositol Metabolism

1. NAD:FAD oxidoreductase
   FADH2 + 2 NAD+ + Ferredoxin (reduced form 4:2) ⇌ FAD + 2 NADH + Ferredoxin (oxidized form 4:2)  (cytosol)
Subsystem: Energy Metabolism

1. NADPHQR
   H+ + NADPH + Menaquinone 6 → NADP+ + Menaquinol 6  (cytosol)
   Genes: WP_038692859.1
Subsystem: Respiratory chain

1. NAPRTase, EC 2.4.2.11
   H+ + Nicotinate + 5-Phospho-alpha-D-ribose 1-diphosphate → Nicotinate D-ribonucleotide + Diphosphate  (cytosol)
   Genes: WP_038701095.1
Subsystem: Nicotinate and nicotinamide metabolism

1. Nucleoside-triphosphatase (ATP), EC 3.6.4.9
   ATP + H2O → ADP + H+ + Phosphate  (cytosol)
   Genes: WP_038692858.1 or WP_038695553.1 or WP_038697832.1
2. ATP maintenance requirement, EC 3.6.1.15, 3.6.1.3, 3.6.1.5
   ATP + H2O → ADP + H+ + Phosphate  (cytosol)
   Genes: none (spontaneous)
Subsystem: Biomass and maintenance functions

1. Nitrite Reductase (hydroxylamine forming)
   5 H+ + Nitrite + 2 Ferredoxin (reduced form 4:2) → H2O + 2 Ferredoxin (oxidized form 4:2) + Hydroxylamine  (cytosol)
Subsystem: Nitrate Reduction Pathway

1. Oxalate decarboxylase, EC 4.1.1.2
   H+ + Oxalate → CO2 + Formate  (cytosol)
   Genes: WP_084065333.1
Subsystem: Photorespiration/Glyoxylate Degredation

1. Pyruvate dehydrogenase (lipoamide), EC 1.2.4.1
   H+ + Pyruvate + Lipoamide → CO2 + S-Acetyldihydrolipoamide  (cytosol)
2. Pyruvate dehydrogenase (dihydrolipoamide) reversible, EC 2.3.1.12
   CoA + S-Acetyldihydrolipoamide ⇌ Acetyl-CoA + Dihydrolipoamide  (cytosol)
Subsystem: Gluconeogenesis

1. Pyruvate dehydrogenase (dihydrolipoamide dehydrogenase) reversible, EC 1.8.1.4
   NAD+ + Dihydrolipoamide → H+ + NADH + Lipoamide  (cytosol)
   Genes: WP_038693446.1 or WP_038696450.1
Subsystem: TCA cycle

1. Propionyl-CoA carboxylase, EC 6.4.1.3
   ATP + Bicarbonate + Propanoyl-CoA → ADP + H+ + (S)-Methylmalonyl-CoA + Phosphate  (cytosol)
Subsystem: Propanoate metabolism

1. Polyphosphate kinase
   ATP + Diphosphate → ADP + Inorganic triphosphate  (cytosol)
   Genes: WP_038696415.1 or WP_038698957.1
2. Polyphosphate kinase
   ATP + Phosphate → ADP + Diphosphate  (cytosol)
   Genes: WP_038698957.1
Subsystem: Respiration

1. Pullulane hydrolysis by alpha-1,6 pullulanase and ?
   399 H2O + Pullulan (n=1200 repeat units, alpha-1,4 and alph-1,6 bounds) → 400 Maltotriose  (extracellular space)
   Genes: WP_038693144.1
Subsystem: Starch metabolism

1. Raffinose hydrolyzing enzyme, EC 3.2.1.26
   H2O + Raffinose → D-Fructose + Melibiose  (cytosol)
   Genes: WP_038694476.1
Subsystem: Raffinose Metabolism

1. Raffinose hydrolase, EC 3.2.1.26
   H2O + Raffinose → D-Fructose + Melibiose  (periplasm)
   Genes: WP_038694476.1
Subsystem: Alternate Carbon source

1. RBK Dr, EC 2.7.1.16, 2.7.1.47
   ATP + D-Ribulose → ADP + H+ + D-Ribulose 5-phosphate  (cytosol)
   Genes: WP_052098648.1
Subsystem: Pentose and glucuronate interconversions

1. Sucrose phosphate synthase, EC 2.4.1.14
   D-Fructose 6-phosphate + UDPglucose → H+ + Sucrose 6-phosphate + UDP  (cytosol)
   Genes: WP_038694023.1
Subsystem: Glycogen and sucrose metabolism

1. DTDP-4-dehydrorhamnose reductase, EC 1.1.1.133
   DTDP-L-rhamnose + NADP+ ⇌ DTDP-4-dehydro-6-deoxy-L-mannose + H+ + NADPH  (cytosol)
   Genes: WP_038701573.1
Subsystem: Lipopolysaccharide biosynthesis

1. Hydrogen peroxide reductase (thioredoxin), EC 1.11.1.16
   Hydrogen peroxide + Reduced thioredoxin → 2 H2O + Oxidized thioredoxin  (cytosol)
   Genes: (WP_038693391.1 and WP_038693487.1) or (WP_038693487.1 and WP_038698395.1)
Subsystem: Cofactor and Prosthetic Group Metabolism

1. Tryptophan transaminase, EC 2.6.1.27
   2-Oxoglutarate + L-Tryptophan ⇌ L-Glutamate + Indolepyruvate  (cytosol)
   Genes: WP_038694494.1 or WP_038694663.1 or WP_038697716.1 or WP_084065389.1
Subsystem: Tryptophan metabolism

1. UDP-N-acetyl-D-glucosamine 2-epimerase (Hydrolysis), EC 5.1.3.7
   H2O + UDP-N-acetyl-D-glucosamine → N-Acetyl-D-mannosamine + H+ + UDP  (cytosol)
   Genes: WP_038698171.1 or WP_038699361.1
Subsystem: Aminosugar metabolism

1. Exo-xylosidase
   2 H2O + Xylotriose ⇌ 3 D-Xylose  (cytosol)
   Genes: WP_038693042.1 or WP_038693743.1
2. Exo-xylosidase
   H2O + Xylobiose ⇌ 2 D-Xylose  (cytosol)
   Genes: WP_038693042.1 or WP_038693743.1
Subsystem: Xylan Metabolism